Organism: Corynebacterium crudilactis. Proteins placed by automatic annotation (unreviewed entries).

Sub-pathway: 2-amino-4-hydroxy-6-hydroxymethyl-7,8-dihydropteridine diphosphate from 7,8-dihydroneopterin triphosphate
Step 3 of 4: dihydroneopterin aldolase (EC 4.1.2.25); 7,8-dihydroneopterin oxygenase (EC 1.13.11.81). Genes: ccrud_12130 (A0A172QW69)
  7,8-dihydroneopterin = 6-hydroxymethyl-7,8-dihydropterin + glycolaldehyde [RHEA:10540]
  7,8-dihydroneopterin + O2 = 7,8-dihydroxanthopterin + glycolaldehyde + formate + H(+) [RHEA:45332]
Step 4 of 4: 2-amino-4-hydroxy-6-hydroxymethyldihydropteridine diphosphokinase (EC 2.7.6.3). Genes: ccrud_12125 (A0A172QVZ3)
  6-hydroxymethyl-7,8-dihydropterin + ATP = (7,8-dihydropterin-6-yl)methyl diphosphate + AMP + H(+) [RHEA:11412]

Sub-pathway: 7,8-dihydrofolate from 2-amino-4-hydroxy-6-hydroxymethyl-7,8-dihydropteridine diphosphate and 4-aminobenzoate
Step 1 of 2: dihydropteroate synthase (EC 2.5.1.15). Genes: ccrud_12135 (A0A172QW50), ccrud_14620 (A0A172QY53)
  (7,8-dihydropterin-6-yl)methyl diphosphate + 4-aminobenzoate = 7,8-dihydropteroate + diphosphate [RHEA:19949]

Sub-pathway: 5,6,7,8-tetrahydrofolate from 7,8-dihydrofolate
Step 1 of 1: dihydrofolate reductase (EC 1.5.1.3). Genes: ccrud_14595 (A0A172QY38)
  (6S)-5,6,7,8-tetrahydrofolate + NADP(+) = 7,8-dihydrofolate + NADPH + H(+) [RHEA:15009]

Not placed at a step:
Other members. Genes: ccrud_04155 (A0A172QS16), ccrud_05365 (A0A172QSK0)

Pathway: tetrahydrofolate biosynthesis (cofactor biosynthesis) in Corynebacterium crudilactis.
